ZFP82: predicted functional interactions
Reactome functional interaction network. Organism: Homo sapiens.

ZFP82 has a predicted functional interaction (classifier score) with KDM3B (0.88), SALL3 (0.93), SCRT1 (0.89), SLTM (0.88), SNAI3 (0.89), TAF5 (0.88), VEZF1 (0.89), YY2 (0.93), ZBTB11 (0.94), ZBTB24 (0.91), ZBTB48 (0.89), ZFP1 (0.94), ZFP37 (0.89), ZFP57 (0.93), ZIM3 (0.89), ZKSCAN8 (0.88), ZNF100 (0.89), ZNF14 (0.91), ZNF142 (0.88), ZNF174 (0.92), ZNF182 (0.89), ZNF2 (0.89), ZNF225 (0.89), ZNF24 (0.89), ZNF25 (0.93), ZNF251 (0.89), ZNF256 (0.89), ZNF28 (0.90), ZNF3 (0.89), ZNF317 (0.89), ZNF322 (0.90), ZNF33A (0.93), ZNF35 (0.89), ZNF354B (0.89), ZNF354C (0.89), ZNF37A (0.93), ZNF382 (0.94), ZNF383 (0.90), ZNF396 (0.89), ZNF397 (0.89), ZNF416 (0.90), ZNF420 (0.88), ZNF43 (0.90), ZNF433 (0.88), ZNF436 (0.89), ZNF44 (0.89), ZNF441 (0.89), ZNF442 (0.89), ZNF443 (0.88), ZNF444 (0.93), ZNF485 (0.89), ZNF486 (0.89), ZNF490 (0.90), ZNF491 (0.89), ZNF493 (0.90), ZNF497 (0.89), ZNF510 (0.91), ZNF514 (0.89), ZNF517 (0.89), ZNF534 (0.89), ZNF547 (0.89), ZNF554 (0.89), ZNF563 (0.88), ZNF566 (0.88), ZNF57 (0.89), ZNF574 (0.89), ZNF575 (0.89), ZNF577 (0.89), ZNF583 (0.90), ZNF584 (0.89), ZNF597 (0.90), ZNF615 (0.89), ZNF621 (0.89), ZNF630 (0.89), ZNF644 (0.93), ZNF653 (0.89), ZNF665 (0.88), ZNF677 (0.92), ZNF683 (0.89), ZNF689 (0.90), ZNF696 (0.89), ZNF7 (0.95), ZNF700 (0.89), ZNF701 (0.89), ZNF708 (0.89), ZNF709 (0.89), ZNF713 (0.89), ZNF726 (0.89), ZNF786 (0.89), ZNF791 (0.89), ZNF799 (0.89), ZNF800 (0.89), ZNF808 (0.89), ZNF823 (0.88), ZNF90 (0.89), ZSCAN20 (0.89), ZSCAN22 (0.88), ZSCAN25 (0.89), ZSCAN4 (0.89), ZXDB (0.89).